# Protein homeostasis > ubiquitin-proteasome system > ubiquitin-fold protein conjugation > ubiquitin conjugation (ubiquitylation) > ubiquitin-ligase E3 activities > RING-domain E3 ligase activities > RING-H2-class ligase activities > ATL-subclass ligase

Organism: Fragaria vesca
Source: MapMan bin assignment (PLAZA 5.0)

Genes assigned to this bin (45):
- FvH4_6g09940
- FvH4_6g17171
- FvH4_2g07470
- FvH4_3g34900
- FvH4_4g03440
- FvH4_1g10140
- FvH4_1g08250
- FvH4_5g14620
- FvH4_6g35980
- FvH4_7g08860
- FvH4_5g22340
- FvH4_4g06660
- FvH4_5g05060
- FvH4_2g16840
- FvH4_6g14040
- FvH4_5g36252
- FvH4_2g23890
- FvH4_7g05950
- FvH4_1g15850
- FvH4_6g20630
- FvH4_6g05450
- FvH4_4g09580
- FvH4_4g34840
- FvH4_6g50460
- FvH4_7g01050
- FvH4_5g11670
- FvH4_7g05260
- FvH4_6g27024
- FvH4_7g07160
- FvH4_3g22710
- FvH4_1g05750
- FvH4_1g20110
- FvH4_7g24750
- FvH4_4g18630
- FvH4_5g10181
- FvH4_2g00300
- FvH4_7g13140
- FvH4_6g14030
- FvH4_1g20164
- FvH4_1g23480
- FvH4_2g25940
- FvH4_5g22380
- FvH4_3g39090
- FvH4_5g36230
- FvH4_1g11120

Identifier: 19.2.2.1.4.3.3.1
Parent bin: Protein homeostasis > ubiquitin-proteasome system > ubiquitin-fold protein conjugation > ubiquitin conjugation (ubiquitylation) > ubiquitin-ligase E3 activities > RING-domain E3 ligase activities > RING-H2-class ligase activities
